Lysine degradation - Mustela nigripes (black-footed ferret)
KEGG pathway mnp00310
Organism: Mustela nigripes (black-footed ferret) (Eukaryotes > Animals > Mammals > Carnivora)
Genes are placed on KEGG's reference pathway by orthology. The organism may not use every step.
Class: Metabolism > Amino acid metabolism

Lysine degradation, lysine => saccharopine => acetoacetyl-CoA (module M00032, complete in this genome)
1. L-Lysine => N6-(L-1,3-Dicarboxypropyl)-L-lysine. N6-(L-1,3-Dicarboxypropyl)-L-lysine + NADP+ + H2O <=> L-Lysine + 2-Oxoglutarate + NADPH + H+ (R00716, EC 1.5.1.8). Catalysed by alpha-aminoadipic semialdehyde synthase: AASS (132015755).
2. N6-(L-1,3-Dicarboxypropyl)-L-lysine <=> L-2-Aminoadipate 6-semialdehyde. N6-(L-1,3-Dicarboxypropyl)-L-lysine + NAD+ + H2O <=> L-Glutamate + L-2-Aminoadipate 6-semialdehyde + NADH + H+ (R02313, EC 1.5.1.9). Catalysed by alpha-aminoadipic semialdehyde synthase: AASS.
3. L-2-Aminoadipate 6-semialdehyde => L-2-Aminoadipate. L-2-Aminoadipate 6-semialdehyde + NAD+ + H2O <=> L-2-Aminoadipate + NADH + H+ (R03102, EC 1.2.1.31). Catalysed by aldehyde dehydrogenase family 7 member A1: ALDH7A1 (132028862). Alternatively: L-2-Aminoadipate 6-semialdehyde + NADP+ + H2O <=> L-2-Aminoadipate + NADPH + H+ (R03103, EC 1.2.1.31). Catalysed by aldehyde dehydrogenase family 7 member A1: ALDH7A1.
4. L-2-Aminoadipate <=> 2-Oxoadipate. L-2-Aminoadipate + 2-Oxoglutarate <=> 2-Oxoadipate + L-Glutamate (R01939, EC 2.6.1.39). Catalysed by kynurenine/2-aminoadipate aminotransferase: AADAT (131999257).
5. 2-Oxoadipate + Enzyme N6-(lipoyl)lysine => [Dihydrolipoyllysine-residue succinyltransferase] S-glutaryldihydrolipoyllysine. 2-Oxoadipate + Enzyme N6-(lipoyl)lysine <=> [Dihydrolipoyllysine-residue succinyltransferase] S-glutaryldihydrolipoyllysine + CO2 (R01940, EC 1.2.4.-). Catalysed by 2-oxoadipate dehydrogenase E1 component: DHTKD1 (132020178). Alternatively: 2-Oxoadipate + Thiamin diphosphate <=> 4-Carboxy-1-hydroxybutyryl-ThPP + CO2 (R13166, EC 1.2.4.-). Catalysed by 2-oxoadipate dehydrogenase E1 component: DHTKD1. Then: 4-Carboxy-1-hydroxybutyryl-ThPP + Enzyme N6-(lipoyl)lysine <=> [Dihydrolipoyllysine-residue succinyltransferase] S-glutaryldihydrolipoyllysine + Thiamin diphosphate (R13167, EC 1.2.4.-). Catalysed by 2-oxoadipate dehydrogenase E1 component: DHTKD1.
6. [Dihydrolipoyllysine-residue succinyltransferase] S-glutaryldihydrolipoyllysine => Glutaryl-CoA. Glutaryl-CoA + Enzyme N6-(dihydrolipoyl)lysine <=> CoA + [Dihydrolipoyllysine-residue succinyltransferase] S-glutaryldihydrolipoyllysine (R02571, EC 2.3.1.61). Catalysed by 2-oxoglutarate dehydrogenase E2 component (dihydrolipoamide succinyltransferase): DLST (132000166).
  Alternative to steps 5-6: 2-Oxoadipate => Glutaryl-CoA. 2-Oxoadipate + CoA + NAD+ <=> Glutaryl-CoA + CO2 + NADH + H+ (R01933, EC 1.2.1.-). Catalysed by dihydrolipoyl dehydrogenase: DLD (132016045); 2-oxoglutarate dehydrogenase E2 component (dihydrolipoamide succinyltransferase): DLST; 2-oxoadipate dehydrogenase E1 component: DHTKD1.
7. New starting compound: Enzyme N6-(dihydrolipoyl)lysine => Enzyme N6-(lipoyl)lysine. Enzyme N6-(dihydrolipoyl)lysine + NAD+ <=> Enzyme N6-(lipoyl)lysine + NADH + H+ (R07618, EC 1.8.1.4). Catalysed by dihydrolipoyl dehydrogenase: DLD.
8. From the product of step 6: Glutaryl-CoA => Crotonoyl-CoA. Glutaryl-CoA + Electron-transferring flavoprotein <=> Crotonoyl-CoA + Reduced electron-transferring flavoprotein + CO2 (R02488, EC 1.3.8.6). Catalysed by glutaryl-CoA dehydrogenase: GCDH (132011039).
9. Crotonoyl-CoA => (S)-3-Hydroxybutanoyl-CoA. (S)-3-Hydroxybutanoyl-CoA <=> Crotonoyl-CoA + H2O (R03026, EC 4.2.1.17). Catalysed by enoyl-CoA hydratase: ECHS1 (132016909); enoyl-CoA hydratase / 3-hydroxyacyl-CoA dehydrogenase / 3,2-trans-enoyl-CoA isomerase: EHHADH (132011971); enoyl-CoA hydratase / long-chain 3-hydroxyacyl-CoA dehydrogenase: HADHA (132021198).
10. (S)-3-Hydroxybutanoyl-CoA <=> Acetoacetyl-CoA. (S)-3-Hydroxybutanoyl-CoA + NAD+ <=> Acetoacetyl-CoA + NADH + H+ (R01975, EC 1.1.1.35). Catalysed by 3-hydroxyacyl-CoA dehydrogenase: HADH (132001993); enoyl-CoA hydratase / 3-hydroxyacyl-CoA dehydrogenase / 3,2-trans-enoyl-CoA isomerase: EHHADH.

Further reactions
  Acetoacetyl-CoA => Acetyl-CoA. 2 Acetyl-CoA <=> CoA + Acetoacetyl-CoA (R00238, EC 2.3.1.9). Catalysed by acetyl-CoA C-acetyltransferase: ACAT2 (132018438), ACAT1 (132028741).
  L-Pipecolate => (S)-2,3,4,5-Tetrahydropyridine-2-carboxylate. L-Pipecolate + Oxygen <=> (S)-2,3,4,5-Tetrahydropyridine-2-carboxylate + Hydrogen peroxide (R02204, EC 1.5.3.7). Catalysed by sarcosine oxidase / L-pipecolate oxidase: PIPOX (132004495).
  Protein lysine => Procollagen 5-hydroxy-L-lysine. Protein lysine + 2-Oxoglutarate + Oxygen <=> Procollagen 5-hydroxy-L-lysine + Succinate + CO2 (R03376, EC 1.14.11.4). Catalysed by procollagen-lysine,2-oxoglutarate 5-dioxygenase 1: PLOD1 (132001231); procollagen-lysine,2-oxoglutarate 5-dioxygenase 2: PLOD2 (132012159); lysyl hydroxylase/galactosyltransferase/glucosyltransferase: PLOD3 (132026581).
  Procollagen 5-hydroxy-L-lysine => 5-(D-Galactosyloxy)-L-lysine-procollagen. UDP-alpha-D-galactose + Procollagen 5-hydroxy-L-lysine <=> UDP + 5-(D-Galactosyloxy)-L-lysine-procollagen (R03380, EC 2.4.1.50). Catalysed by collagen beta-1,O-galactosyltransferase: COLGALT1 (132011158), COLGALT2 (132025454); lysyl hydroxylase/galactosyltransferase/glucosyltransferase: PLOD3.
  L-Hydroxylysine => 5-Phosphooxy-L-lysine. GTP + L-Hydroxylysine <=> GDP + 5-Phosphooxy-L-lysine (R03378, EC 2.7.1.81). Catalysed by hydroxylysine kinase: HYKK (131998946).
  5-Phosphooxy-L-lysine => L-2-Aminoadipate 6-semialdehyde. 5-Phosphooxy-L-lysine + H2O <=> L-2-Aminoadipate 6-semialdehyde + Ammonia + Orthophosphate (R10270, EC 4.2.3.134). Catalysed by 5-phosphonooxy-L-lysine phospho-lyase: PHYKPL (132027404).
  Protein lysine => Protein N6-methyl-L-lysine. Protein lysine + S-Adenosyl-L-methionine <=> Protein N6-methyl-L-lysine + S-Adenosyl-L-homocysteine (R03875, EC 2.1.1.354, 2.1.1.355, 2.1.1.356, 2.1.1.357, 2.1.1.359, 2.1.1.360, 2.1.1.361, 2.1.1.364, 2.1.1.367, 2.1.1.370, 2.1.1.371, 2.1.1.60). Catalysed by [histone H3]-lysine9 N-methyltransferase (ecotropic virus integration site 1 protein): MECOM (132012065); [histone H3]-lysine4 N-trimethyltransferase ASH1L: ASH1L (132025893); [histone H3]-lysine4 N-trimethyltransferase MLL1: KMT2A (132027434); [histone H3]-lysine4 N-trimethyltransferase MLL2: KMT2D (132019637); [histone H3]-lysine4 N-trimethyltransferase MLL3: KMT2C (132015545); [histone H3]-lysine4 N-trimethyltransferase MLL5: KMT2E (132016019); [histone H3]-lysine9 N-trimethyltransferase SUV39H: SUV39H1 (132006848), SUV39H2 (132020152); [histone H3]-lysine9 N-trimethyltransferase EHMT: EHMT2 (132017818), EHMT1 (132024178); [histone H3]-lysine4 N-trimethyltransferase SETD1: SETD1B (132023125), SETD1A (132026692); [histone H3]-lysine36 N-trimethyltransferase: SETD2 (132011261); [histone H3]-lysine36 N-dimethyltransferase NSD2: NSD2 (132003733); [histone H3]-lysine4 N-dimethyltransferase / [histone H3]-lysine27 N-dimethyltransferase: NSD3 (132006554); [histone H3]-lysine4/36 N-trimethyltransferase SMYD: SMYD1 (132021377), SMYD3 (132025389), SMYD2 (132025426); [histone H3]-lysine79 N-trimethyltransferase: DOT1L (132009576); [histone H4]-lysine20 N-methyltransferase SETD8: KMT5A (132023093); [histone H3]-lysine27 N-trimethyltransferase EZH2: EZH2 (132015600); [histone H3]-lysine4 N-methyltransferase: SETD7 (132003198); [histone H3]-lysine9 N-trimethyltransferase PRDM2: PRDM2 (132001403); [histone H3]-lysine36 N-dimethyltransferase SETMAR: 132009867; [histone H3]-lysine4 N-trimethyltransferase MLL4: KMT2B (132005509); [histone H3]-lysine36 N-dimethyltransferase NSD1: NSD1 (132028464); [histone H3]-lysine27 N-trimethyltransferase EZH1: EZH1 (132004387); [histone H3]-lysine9 N-trimethyltransferase SETDB2: SETDB2 (132002781); calmodulin-lysine N-methyltransferase: CAMKMT (132021604); [histone H4]-lysine20 N-methyltransferase PRDM6: PRDM6 (132028028); [histone H3]-lysine4 N-trimethyltransferase PRDM7/9: PRDM7 (132004987); [histone H3]-lysine9 N-methyltransferase: PRDM16 (132001862).
  Protein N6-methyl-L-lysine => Protein N6,N6-dimethyl-L-lysine. S-Adenosyl-L-methionine + Protein N6-methyl-L-lysine <=> S-Adenosyl-L-homocysteine + Protein N6,N6-dimethyl-L-lysine (R04866, EC 2.1.1.354, 2.1.1.355, 2.1.1.356, 2.1.1.357, 2.1.1.359, 2.1.1.360, 2.1.1.362, 2.1.1.370, 2.1.1.371, 2.1.1.60). Catalysed by [histone H3]-lysine4 N-trimethyltransferase ASH1L: ASH1L; [histone H3]-lysine4 N-trimethyltransferase MLL1: KMT2A; [histone H3]-lysine4 N-trimethyltransferase MLL2: KMT2D; [histone H3]-lysine4 N-trimethyltransferase MLL3: KMT2C; [histone H3]-lysine4 N-trimethyltransferase MLL5: KMT2E; [histone H3]-lysine9 N-trimethyltransferase SUV39H: SUV39H1, SUV39H2; [histone H3]-lysine9 N-trimethyltransferase EHMT: EHMT2, EHMT1; [histone H3]-lysine4 N-trimethyltransferase SETD1: SETD1B, SETD1A; [histone H3]-lysine36 N-trimethyltransferase: SETD2; [histone H3]-lysine36 N-dimethyltransferase NSD2: NSD2; [histone H3]-lysine4 N-dimethyltransferase / [histone H3]-lysine27 N-dimethyltransferase: NSD3; [histone H3]-lysine4/36 N-trimethyltransferase SMYD: SMYD1, SMYD3, SMYD2; [histone H3]-lysine79 N-trimethyltransferase: DOT1L; [histone H4]-N-methyl-L-lysine20 N-methyltransferase: KMT5C (132005199), KMT5B (132017661); [histone H3]-lysine27 N-trimethyltransferase EZH2: EZH2; [histone H3]-lysine9 N-trimethyltransferase PRDM2: PRDM2; [histone H3]-lysine36 N-dimethyltransferase SETMAR: 132009867; [histone H3]-lysine4 N-trimethyltransferase MLL4: KMT2B; [histone H3]-lysine36 N-dimethyltransferase NSD1: NSD1; [histone H3]-lysine27 N-trimethyltransferase EZH1: EZH1; [histone H3]-lysine9 N-trimethyltransferase SETDB2: SETDB2; calmodulin-lysine N-methyltransferase: CAMKMT; [histone H3]-lysine4 N-trimethyltransferase PRDM7/9: PRDM7.
  Protein N6,N6-dimethyl-L-lysine => Protein N6,N6,N6-trimethyl-L-lysine. S-Adenosyl-L-methionine + Protein N6,N6-dimethyl-L-lysine <=> S-Adenosyl-L-homocysteine + Protein N6,N6,N6-trimethyl-L-lysine (R04867, EC 2.1.1.354, 2.1.1.355, 2.1.1.356, 2.1.1.359, 2.1.1.360, 2.1.1.366, 2.1.1.60). Catalysed by [histone H3]-lysine4 N-trimethyltransferase ASH1L: ASH1L; [histone H3]-lysine4 N-trimethyltransferase MLL1: KMT2A; [histone H3]-lysine4 N-trimethyltransferase MLL2: KMT2D; [histone H3]-lysine4 N-trimethyltransferase MLL3: KMT2C; [histone H3]-lysine4 N-trimethyltransferase MLL5: KMT2E; [histone H3]-lysine9 N-trimethyltransferase SUV39H: SUV39H1, SUV39H2; [histone H3]-lysine9 N-trimethyltransferase EHMT: EHMT2, EHMT1; [histone H3]-N6,N6-dimethyl-lysine9 N-methyltransferase: SETDB1 (132001451); [histone H3]-lysine4 N-trimethyltransferase SETD1: SETD1B, SETD1A; [histone H3]-lysine36 N-trimethyltransferase: SETD2; [histone H3]-lysine36 N-dimethyltransferase NSD2: NSD2; [histone H3]-lysine4 N-dimethyltransferase / [histone H3]-lysine27 N-dimethyltransferase: NSD3; [histone H3]-lysine4/36 N-trimethyltransferase SMYD: SMYD1, SMYD3, SMYD2; [histone H3]-lysine79 N-trimethyltransferase: DOT1L; [histone H3]-lysine27 N-trimethyltransferase EZH2: EZH2; [histone H3]-lysine9 N-trimethyltransferase PRDM2: PRDM2; [histone H3]-lysine4 N-trimethyltransferase MLL4: KMT2B; [histone H3]-lysine36 N-dimethyltransferase NSD1: NSD1; [histone H3]-lysine27 N-trimethyltransferase EZH1: EZH1; [histone H3]-lysine9 N-trimethyltransferase SETDB2: SETDB2; calmodulin-lysine N-methyltransferase: CAMKMT; [histone H3]-lysine4 N-trimethyltransferase PRDM7/9: PRDM7.
  N6,N6,N6-Trimethyl-L-lysine => (3S)-3-Hydroxy-N6,N6,N6-trimethyl-L-lysine. N6,N6,N6-Trimethyl-L-lysine + 2-Oxoglutarate + Oxygen <=> (3S)-3-Hydroxy-N6,N6,N6-trimethyl-L-lysine + Succinate + CO2 (R03451, EC 1.14.11.8). Catalysed by trimethyllysine dioxygenase: TMLHE (132006835).
  4-Trimethylammoniobutanal => 4-Trimethylammoniobutanoate. 4-Trimethylammoniobutanal + NAD+ + H2O <=> 4-Trimethylammoniobutanoate + NADH + H+ (R03283, EC 1.2.1.3, 1.2.1.47). Catalysed by aldehyde dehydrogenase (NAD+): ALDH3A2 (132003803), ALDH16A1 (132005676), ALDH2 (132023163), ALDH1B1 (132024587); aldehyde dehydrogenase family 9 member A1: ALDH9A1 (132025732); aldehyde dehydrogenase family 7 member A1: ALDH7A1.
  4-Trimethylammoniobutanoate => Carnitine. 4-Trimethylammoniobutanoate + 2-Oxoglutarate + Oxygen <=> Carnitine + Succinate + CO2 (R02397, EC 1.14.11.1). Catalysed by gamma-butyrobetaine dioxygenase: BBOX1 (132021833).

Compounds on the reference map, across all species
Acetyl-CoA; 2-Oxoglutarate; Glycine; Succinate; L-Lysine; Thiamin diphosphate; Butanoyl-CoA; Acetoacetate; 2-Oxoadipate; Acetoacetyl-CoA; L-Pipecolate; 5-Aminopentanoate; N6-(L-1,3-Dicarboxypropyl)-L-lysine; (S)-2,3,4,5-Tetrahydropyridine-2-carboxylate; Carnitine; Glutarate; Glutaryl-CoA; D-Lysine; Crotonoyl-CoA; L-2-Aminoadipate; 5-Aminopentanamide; (R)-2-Hydroxyglutarate; (3S)-3,6-Diaminohexanoate; (S)-3-Hydroxybutanoyl-CoA; 4-Trimethylammoniobutanal; 4-Trimethylammoniobutanoate; (3S,5S)-3,5-Diaminohexanoate; Procollagen 5-hydroxy-L-lysine; (3S)-3-Hydroxy-N6,N6,N6-trimethyl-L-lysine; Cadaverine; Protein lysine; N6-Acetyl-L-lysine; 5-Acetamidopentanoate; (S)-2-Hydroxyglutarate; 6-Amino-2-oxohexanoate; 5-Oxopentanoate; 5-Phosphooxy-L-lysine; (S)-5-Amino-3-oxohexanoic acid; N6,N6,N6-Trimethyl-L-lysine; D-Lysopine; L-2-Aminoadipate 6-semialdehyde; Delta1-Piperideine-2-carboxylate; 5-(D-Galactosyloxy)-L-lysine-procollagen; (2R,5S)-2,5-Diaminohexanoate; L-3-Aminobutyryl-CoA; Protein N6-methyl-L-lysine; Protein N6,N6-dimethyl-L-lysine; Protein N6,N6,N6-trimethyl-L-lysine; 6-Acetamido-2-oxohexanoate; 2-Amino-5-oxohexanoate; [Dihydrolipoyllysine-residue succinyltransferase] S-glutaryldihydrolipoyllysine; 5-Aminopentanal; Enzyme N6-(lipoyl)lysine; Enzyme N6-(dihydrolipoyl)lysine; L-Hydroxylysine; 4-Carboxy-1-hydroxybutyryl-ThPP

Modules complete in this genome
  Lysine degradation, lysine => saccharopine => acetoacetyl-CoA (M00032)

Related pathways
  Citrate cycle (TCA cycle); Biotin metabolism
